Organism: Gallus gallus

Receptors in cell-cell communication lists:
- [this ligand]: listed by ConnectomeDB2025; inferred from the human pair; PMID 20679223, 25171406

Ligand: PCDHGC3